Organism: Allium sativum
Source: MapMan bin assignment (PLAZA 5.0)

Genes assigned to this bin (1):
- Asa1G04384

MapMan bin: Cell cycle organisation > mitosis and meiosis > meiotic recombination > meiotic initiation > chromosome axis protein (ASY3)
Identifier: 13.3.5.1.5
Parent bin: Cell cycle organisation > mitosis and meiosis > meiotic recombination > meiotic initiation
